AGORA2 Clostridium aerotolerans DSM 5434: Peptide metabolism
Organism: Clostridium aerotolerans DSM 5434
18 reactions and 2 genes.

1. Hydrolysis of L-alanyl-L-aspartate, EC 3.4.11.23
   L-alanyl-L-aspartate + Water <=> L-alanine + L-aspartate  (cytosol)
   Genes: T546_RS0112325 or T546_RS0111825

2. Hydrolysis of L-alanyl-L-glutamine, EC 3.4.11.23
   L-alanyl-L-glutamine + Water <=> L-alanine + L-glutamine  (cytosol)
   Genes: T546_RS0112325 or T546_RS0111825

3. Hydrolysis of L-alanyl-L-glutamate, EC 3.4.11.23
   L-alanyl-L-glutamate + Water <=> L-alanine + L-glutamate  (cytosol)
   Genes: T546_RS0111825 or T546_RS0112325

4. Hydrolysis of L-alanylglycine, EC 3.4.11.23
   L-alanylglycine + Water <=> L-alanine + Glycine  (cytosol)
   Genes: T546_RS0111825 or T546_RS0112325

5. Hydrolysis of L-alanyl-L-histidine, EC 3.4.11.23
   L-alanyl-L-histidine + Water <=> L-alanine + L-histidine  (cytosol)
   Genes: T546_RS0111825 or T546_RS0112325

6. Hydrolysis of L-alanyl-L-leucine, EC 3.4.11.23
   L-alanyl-L-leucine + Water <=> L-alanine + L-leucine  (cytosol)
   Genes: T546_RS0111825 or T546_RS0112325

7. Hydrolysis of L-alanyl-L-threonine, EC 3.4.11.23
   L-alanyl-L-threonine + Water <=> L-alanine + L-threonine  (cytosol)
   Genes: T546_RS0112325 or T546_RS0111825

8. Hydrolysis of L-methionyl-L-alanine, EC 3.4.11.23
   Water + L-methionyl-L-alanine <=> L-alanine + L-methionine  (cytosol)
   Genes: T546_RS0111825 or T546_RS0112325

9. Hydrolysis of Glycyl-L-methionine, EC 3.4.11.23
   Glycyl-L-methionine + Water <=> Glycine + L-methionine  (cytosol)
   Genes: T546_RS0111825 or T546_RS0112325

10. Hydrolysis of Glycyl-L-asparagine, EC 3.4.11.23
   Glycyl-L-asparagine + Water <=> L-asparagine + Glycine  (cytosol)
   Genes: T546_RS0112325 or T546_RS0111825

11. Hydrolysis of Glycyl-L-aspartate, EC 3.4.11.23
   Glycyl-L-aspartate + Water <=> L-aspartate + Glycine  (cytosol)
   Genes: T546_RS0112325 or T546_RS0111825

12. Hydrolysis of Glycyl-L-glutamine, EC 3.4.11.23
   Glycyl-L-glutamine + Water <=> L-glutamine + Glycine  (cytosol)
   Genes: T546_RS0112325 or T546_RS0111825

13. Hydrolysis of Glycyl-L-glutamate, EC 3.4.11.23
   Glycyl-L-glutamate + Water <=> L-glutamate + Glycine  (cytosol)
   Genes: T546_RS0111825 or T546_RS0112325

14. Hydrolysis of Glycylleucine, EC 3.4.11.2
   Glycylleucine + Water <=> Glycine + L-leucine  (cytosol)
   Genes: T546_RS0111825 or T546_RS0112325

15. Hydrolysis of Glycylphenylalanine, EC 3.4.11.2
   Glycylphenylalanine + Water <=> Glycine + L-phenylalanine  (cytosol)
   Genes: T546_RS0112325 or T546_RS0111825

16. Hydrolysis of Prolylglycine, EC 3.4.13.18
   Glycylproline + Water <=> Glycine + L-proline  (cytosol)
   Genes: T546_RS0111825 or T546_RS0112325

17. Hydrolysis of Glycyl-L-tyrosine, EC 3.4.11.23
   Glycyl-L-tyrosine + Water <=> Glycine + L-tyrosine  (cytosol)
   Genes: T546_RS0111825 or T546_RS0112325

18. Gly-Cys aminopeptidase
   Gly-Cys + Water => L-cysteine + Glycine  (cytosol)
   Genes: T546_RS0111825 or T546_RS0112325

Genes: T546_RS0112325, T546_RS0111825